MapMan bin: RNA biosynthesis > transcriptional regulation > transcription factor (HUA2)
Species: Anthoceros agrestis
Database: MapMan bin assignment (PLAZA 5.0)
Identifier: 15.5.47
Parent bin: RNA biosynthesis > transcriptional regulation

Genes assigned to this bin (1):
- AagrBONN_evm.TU.Sc2ySwM_117.1818
